# Chromatin organisation > chromatin structure > DNA bridging

Organism: Triticum turgidum
Source: MapMan bin assignment (PLAZA 5.0)

Chromatin organisation > chromatin structure > DNA bridging > linker histone (H1) (10):
TRITD5Bv1G218230, TRITD2Av1G234990, TRITD4Av1G245480, TRITD2Bv1G196970, TRITD5Bv1G218390, TRITD5Av1G220870, TRITD7Av1G017230, TRITD5Av1G220580, TRITD2Av1G235010, TRITD5Bv1G218570

Identifier: 12.1.2
Parent bin: Chromatin organisation > chromatin structure
Child terms with annotated genes: Chromatin organisation > chromatin structure > DNA bridging > linker histone (H1) (10)
